One subsystem of AGORA2 Propionibacterium jensenii DSM 20535, a genome-scale metabolic model of Propionibacterium jensenii DSM 20535, version 2.01: 14 reactions and 15 genes.
Reactions are grouped by the subsystem they have in other AGORA2 strains.

- ATP + 5-Phospho-alpha-D-ribose 1-diphosphate → Diphosphate + 1-(5-Phosphoribosyl)-ATP in the cytoplasm. ATP phosphoribosyltransferase (EC 2.4.2.17), encoded by g.207245.CDS.2557.
- Water + 1-(5-Phosphoribosyl)-ATP → proton + Diphosphate + 1-(5-Phosphoribosyl)-AMP in the cytoplasm. phosphoribosyl-ATP pyrophosphatase (EC 3.6.1.31), encoded by g.207245.CDS.2439 and g.207245.CDS.1967.
- Water + 1-(5-Phosphoribosyl)-AMP → 1-(5-Phosphoribosyl)-5-[(5-phosphoribosylamino)methylideneamino]imidazole-4-carboxamide in the cytoplasm. phosphoribosyl-AMP cyclohydrolase (EC 3.5.4.19), encoded by g.207245.CDS.1967 and g.207245.CDS.2439.
- 1-(5-Phosphoribosyl)-5-[(5-phosphoribosylamino)methylideneamino]imidazole-4-carboxamide ⇌ 5-[(5-phospho-1-deoxyribulos-1-ylamino)methylideneamino]-1-(5-phosphoribosyl)imidazole-4-carboxamide in the cytoplasm. 1-(5-phosphoribosyl)-5-[(5-phosphoribosylamino)methylideneamino)imidazole-4-carboxamide isomerase (EC 5.3.1.16), encoded by g.207245.CDS.943.
- L-glutamine + 5-[(5-phospho-1-deoxyribulos-1-ylamino)methylideneamino]-1-(5-phosphoribosyl)imidazole-4-carboxamide → 5-Amino-1-(5-Phospho-D-ribosyl)imidazole-4-carboxamide + D-erythro-1-(Imidazol-4-yl)glycerol 3-phosphate + L-glutamate + proton in the cytoplasm. Imidazole-glycerol-3-phosphate synthase (EC 2.4.2.-), encoded by g.207245.CDS.2731 and g.207245.CDS.1386.
- D-erythro-1-(Imidazol-4-yl)glycerol 3-phosphate → Water + 3-(Imidazol-4-yl)-2-oxopropyl phosphate in the cytoplasm. imidazoleglycerol-phosphate dehydratase (EC 4.2.1.19), encoded by g.207245.CDS.1694.
- 2-Oxoglutarate + L-Histidinol phosphate ⇌ L-glutamate + 3-(Imidazol-4-yl)-2-oxopropyl phosphate in the cytoplasm. Histidinol-phosphate aminotransferase (EC 2.6.1.9), encoded by g.207245.CDS.1823 and g.207245.CDS.300.
- N-Formimidoyl-L-glutamate + Water + proton → Formamide + L-glutamate in the cytoplasm. formimidoylglutamase (EC 3.5.3.8), encoded by g.207245.CDS.1697.
- Water + L-Histidinol phosphate → L-Histidinol + hydrogenphosphate in the cytoplasm. histidinol-phosphatase (EC 3.1.3.15), encoded by g.207245.CDS.1356.
- Water + L-Histidinol + 2 Nicotinamide adenine dinucleotide → 3 proton + L-histidine + 2 Nicotinamide adenine dinucleotide - reduced in the cytoplasm. histidinol dehydrogenase (EC 1.1.1.23), encoded by g.207245.CDS.1970.
- L-Histidinol + Nicotinamide adenine dinucleotide ⇌ proton + L-Histidinal + Nicotinamide adenine dinucleotide - reduced in the cytoplasm. L-histidinol:NAD+ oxidoreductase, encoded by g.207245.CDS.1970 or g.207245.CDS.1970.
- Water + L-Histidinal + Nicotinamide adenine dinucleotide → 2 proton + L-histidine + Nicotinamide adenine dinucleotide - reduced in the cytoplasm. L-histidinal:NAD+ oxidoreductase, encoded by g.207245.CDS.1970 or g.207245.CDS.1970.
- Water + Indole-3-acetamide → indole-3-acetate + Ammonium in the cytoplasm. iad[c] amidohydrolase (EC 3.5.1.4), encoded by g.207245.CDS.1244.
- Water + Urocanate → 4-Imidazolone-5-propanoate in the cytoplasm. Urocanase (EC 4.2.1.49), encoded by g.207245.CDS.1304 or g.207245.CDS.1433.

Subsystem: Histidine metabolism